One subsystem of AGORA2 Methanobrevibacter ruminantium M1, a genome-scale metabolic model of Methanobrevibacter ruminantium M1, version 2.01: 19 reactions and 19 genes.
Reactions are grouped by the subsystem they have in other AGORA2 strains.

reaction | equation | compartment | EC | gene rule | PMID
alcohol dehydrogenase (ethanol) | Ethanol + Nicotinamide adenine dinucleotide <=> Acetaldehyde + proton + Nicotinamide adenine dinucleotide - reduced | cytoplasm | 1.1.1.1, 1.1.1.71 | g.224117.CDS.1767 or g.224117.CDS.2091 or g.224117.CDS.1767 or g.224117.CDS.2091 | -
Aldehyde Dehydrogenase (Acetaldehyde, NAD) | Acetaldehyde + Water + Nicotinamide adenine dinucleotide => Acetate + 2 proton + Nicotinamide adenine dinucleotide - reduced | cytoplasm | 1.2.1.3, 1.2.1.5 | g.224117.CDS.698 | -
Acetyl Coenzyme A Synthetase | Acetate + ATP + Coenzyme A => Acetyl-CoA + AMP + Diphosphate | cytoplasm | 6.2.1.1 | g.224117.CDS.1990 | -
Enolase | D-Glycerate 2-phosphate <=> Water + Phosphoenolpyruvate | cytoplasm | 4.2.1.11 | g.224117.CDS.940 | -
Pyruvate Kinase | ADP + proton + Phosphoenolpyruvate => ATP + Pyruvate | cytoplasm | 2.7.1.40 | g.224117.CDS.404 | -
phosphoenolpyruvate synthase | ATP + Water + Pyruvate => AMP + 2 proton + Phosphoenolpyruvate + hydrogenphosphate | cytoplasm | 2.7.9.2 | g.224117.CDS.1347 or g.224117.CDS.2062 | -
Fructose-Bisphosphate Aldolase | D-Fructose 1,6-bisphosphate <=> Dihydroxyacetone phosphate + Glyceraldehyde 3-phosphate | cytoplasm | 4.1.2.13 | - | -
Triose-Phosphate Isomerase | Dihydroxyacetone phosphate <=> Glyceraldehyde 3-phosphate | cytoplasm | 5.3.1.1 | g.224117.CDS.1544 | -
Glyceraldehyde-3-Phosphate Dehydrogenase | Glyceraldehyde 3-phosphate + Nicotinamide adenine dinucleotide + hydrogenphosphate <=> 3-Phospho-D-glyceroyl phosphate + proton + Nicotinamide adenine dinucleotide - reduced | cytoplasm | 1.2.1.12, 1.2.1.59 | g.224117.CDS.1436 | -
Diphosphoglyceromutase | 3-Phospho-D-glyceroyl phosphate <=> 2,3-bisphosphonato-D-glycerate(5-) + proton | cytoplasm | 5.4.2.4 | g.224117.CDS.484 or g.224117.CDS.1010 or g.224117.CDS.184 | -
D-Glyceraldehyde-3-phosphate:NADP+ oxidoreductase(phosphorylating) | Glyceraldehyde 3-phosphate + Nicotinamide adenine dinucleotide phosphate + hydrogenphosphate <=> 3-Phospho-D-glyceroyl phosphate + proton + Nicotinamide adenine dinucleotide phosphate - reduced | cytoplasm | 1.2.1.13, 1.2.1.59 | g.224117.CDS.1436 | -
Phosphoglycerate Kinase | 3-Phospho-D-glycerate + ATP <=> 3-Phospho-D-glyceroyl phosphate + ADP | cytoplasm | 2.7.2.3 | g.224117.CDS.1889 | -
Fructose-Bisphosphatase | D-Fructose 1,6-bisphosphate + Water => D-Fructose 6-phosphate + hydrogenphosphate | cytoplasm | 3.1.3.11 | g.224117.CDS.174 | -
Glucose-6-Phosphate Isomerase | D-Glucose 6-phosphate <=> D-Fructose 6-phosphate | cytoplasm | 5.3.1.9 | - | -
fructose-1-phosphatase | D-Fructose 1-phosphate + Water => D-Fructose + hydrogenphosphate | cytoplasm | - | g.224117.CDS.1912 | -
pyruvate dehydrogenase (dihydrolipoamide dehydrogenase) | dihydrolipoamide + Nicotinamide adenine dinucleotide => proton + lipoamide + Nicotinamide adenine dinucleotide - reduced | cytoplasm | 1.8.1.4 | g.224117.CDS.462 | -
Phosphoenolpyruvate Carboxykinase (GTP) | GTP + Oxaloacetate => Carbon dioxide + GDP + Phosphoenolpyruvate | cytoplasm | 4.1.1.32 | g.224117.CDS.1975 | -
Phosphoglycerate Mutase | D-Glycerate 2-phosphate <=> 3-Phospho-D-glycerate | cytoplasm | 5.4.2.1, 5.4.2.11, 5.4.2.12 | g.224117.CDS.742 | -
D-Glyceraldehyde:NAD+ Oxidoreductase Ec:1.2.1.3 | D-Glyceraldehyde + Water + Nicotinamide adenine dinucleotide <=> D-glycerate + 2 proton + Nicotinamide adenine dinucleotide - reduced | cytoplasm | 1.2.1.3 | g.224117.CDS.698 | -

Genes: g.224117.CDS.1990, g.224117.CDS.1767, g.224117.CDS.2091, g.224117.CDS.698, g.224117.CDS.484, g.224117.CDS.1010, g.224117.CDS.184, g.224117.CDS.940, g.224117.CDS.174, g.224117.CDS.1912, g.224117.CDS.1436, g.224117.CDS.462, g.224117.CDS.1975, g.224117.CDS.1889, g.224117.CDS.742, g.224117.CDS.1347, g.224117.CDS.2062, g.224117.CDS.404, g.224117.CDS.1544

Subsystem: Glycolysis/gluconeogenesis